Organism: Solanum pennellii
Source: PlantRegMap
Method: promoter scan with the factor's binding motif, no further support

Genes with the motif in their promoter (380):
Sopen01g015360, Sopen02g035120, Sopen12g008630, Sopen03g004420, Sopen04g025590, Sopen12g011310, Sopen12g002540, Sopen08g022460, Sopen10g018540, Sopen11g016410, Sopen11g023200, Sopen01g003620, Sopen03g005610, Sopen01g026010, Sopen02g007360, Sopen05g018500, Sopen03g035270, Sopen11g024260, Sopen11g012580, Sopen01g035130, Sopen09g029990, Sopen01g036250, Sopen09g003260, Sopen07g001840, Sopen01g025580,
Sopen07g029620, Sopen01g038820, Sopen08g001650, Sopen12g033990, Sopen05g028500, Sopen03g009040, Sopen05g012070, Sopen01g011880, Sopen04g022170, Sopen05g010420, Sopen12g010640, Sopen09g023460, Sopen01g025020, Sopen02g022650, Sopen07g025690, Sopen02g012440, Sopen01g051370, Sopen02g032490, Sopen04g005590, Sopen04g028670, Sopen05g012340, Sopen09g024140, Sopen12g002690, Sopen10g009420, Sopen07g020510,
Sopen02g003720, Sopen05g016010, Sopen08g029920, Sopen05g006620, Sopen09g005890, Sopen12g022500, Sopen05g034200, Sopen02g029020, Sopen03g034200, Sopen04g035440, Sopen07g019570, Sopen04g019990, Sopen07g014660, Sopen04g031510, Sopen09g023490, Sopen11g030860, Sopen06g023350, Sopen12g010880, Sopen02g037270, Sopen03g021460, Sopen07g001110, Sopen06g006780, Sopen09g010600, Sopen12g022150, Sopen05g023860,
Sopen12g031420, Sopen01g012280, Sopen03g008550, Sopen07g015830, Sopen02g026340, Sopen12g024170, Sopen05g001300, Sopen11g011800, Sopen03g040560, Sopen01g039100, Sopen01g003740, Sopen03g035320, Sopen06g008760, Sopen01g042830, Sopen11g024020, Sopen02g019260, Sopen02g020270, Sopen05g016890, Sopen06g025870, Sopen02g014500, Sopen04g027750, Sopen05g008980, Sopen06g002910, Sopen03g035420, Sopen11g028780,
Sopen02g037950, Sopen02g033670, Sopen02g025460, Sopen09g007190, Sopen00g006350, Sopen01g040960, Sopen09g004790, Sopen01g002850, Sopen12g008840, Sopen11g026770, Sopen07g034340, Sopen01g027100, Sopen05g014800, Sopen08g021790, Sopen06g027430, Sopen09g021570, Sopen09g005450, Sopen12g009020, Sopen04g010700, Sopen00g010190, Sopen01g016110, Sopen07g023870, Sopen05g023700, Sopen07g015960, Sopen06g015130,
Sopen01g027260, Sopen12g029140, Sopen11g020890, Sopen10g018690, Sopen12g010380, Sopen12g026790, Sopen02g001040, Sopen02g017030, Sopen12g001290, Sopen05g019560, Sopen07g006450, Sopen01g017090, Sopen10g002430, Sopen11g015640, Sopen11g008800, Sopen03g008090, Sopen01g047420, Sopen01g037100, Sopen02g033770, Sopen12g014610, Sopen01g033900, Sopen04g002630, Sopen03g038560, Sopen12g018380, Sopen02g017140,
Sopen12g017620, Sopen12g024840, Sopen08g012240, Sopen06g007130, Sopen01g011000, Sopen02g024980, Sopen05g024810, Sopen06g030640, Sopen06g029560, Sopen12g033880, Sopen07g017610, Sopen07g006460, Sopen01g045260, Sopen09g003990, Sopen10g014690, Sopen07g011240, Sopen10g022740, Sopen03g017860, Sopen03g019310, Sopen11g009830, Sopen01g006930, Sopen12g032710, Sopen09g026710, Sopen10g013350, Sopen09g007040,
Sopen01g050420, Sopen11g003850, Sopen01g049620, Sopen02g037960, Sopen06g029440, Sopen03g006420, Sopen02g033720, Sopen10g015870, Sopen03g011680, Sopen10g029690, Sopen05g022910, Sopen11g024920, Sopen11g023290, Sopen07g005580, Sopen10g026220, Sopen07g025150, Sopen05g012540, Sopen02g030370, Sopen09g025990, Sopen00g014090, Sopen05g007050, Sopen04g004330, Sopen12g031410, Sopen12g019340, Sopen01g006880,
Sopen08g019620, Sopen06g019550, Sopen03g017610, Sopen01g031910, Sopen01g019890, Sopen05g004520, Sopen01g054090, Sopen01g042240, Sopen02g030210, Sopen10g009290, Sopen04g002550, Sopen05g021650, Sopen03g036500, Sopen06g021710, Sopen07g020830, Sopen07g034200, Sopen01g016720, Sopen02g030320, Sopen04g009550, Sopen01g019410, Sopen07g026650, Sopen03g028200, Sopen06g010310, Sopen08g008660, Sopen09g023510,
Sopen08g017110, Sopen11g006450, Sopen04g035330, Sopen03g034790, Sopen12g016320, Sopen01g038560, Sopen03g023780, Sopen01g034140, Sopen12g018100, Sopen04g021290, Sopen06g033370, Sopen12g025530, Sopen00g008760, Sopen06g010110, Sopen01g011520, Sopen05g027340, Sopen10g026120, Sopen04g015020, Sopen05g023690, Sopen03g033230, Sopen11g001030, Sopen11g002560, Sopen01g026870, Sopen12g003210, Sopen05g015710,
Sopen04g015030, Sopen10g022870, Sopen01g014050, Sopen12g007130, Sopen09g001250, Sopen01g045040, Sopen07g031160, Sopen12g022380, Sopen03g039370, Sopen03g005760, Sopen01g049900, Sopen08g019660, Sopen12g011960, Sopen01g048920, Sopen07g032790, Sopen02g035630, Sopen01g002420, Sopen02g009030, Sopen02g030330, Sopen12g010390, Sopen01g044540, Sopen10g006880, Sopen07g026660, Sopen11g013650, Sopen04g015540,
Sopen03g039890, Sopen02g036640, Sopen06g031080, Sopen02g005520, Sopen10g034430, Sopen05g019750, Sopen07g019590, Sopen06g005900, Sopen12g005360, Sopen12g012030, Sopen10g013770, Sopen03g040910, Sopen08g019070, Sopen07g014650, Sopen03g027820, Sopen03g031480, Sopen02g011310, Sopen11g002750, Sopen08g031300, Sopen09g006500, Sopen03g011270, Sopen03g033150, Sopen05g023720, Sopen02g021180, Sopen02g011500,
Sopen02g004590, Sopen02g002130, Sopen03g019340, Sopen12g018430, Sopen03g005510, Sopen01g012170, Sopen04g031520, Sopen05g015040, Sopen03g023660, Sopen01g003080, Sopen01g015020, Sopen05g017620, Sopen01g024200, Sopen04g014840, Sopen01g039770, Sopen09g014310, Sopen07g032810, Sopen10g001440, Sopen02g003520, Sopen11g021250, Sopen12g007620, Sopen03g018500, Sopen05g022240, Sopen09g017150, Sopen11g020130,
Sopen03g022860, Sopen08g008970, Sopen02g029710, Sopen11g020600, Sopen02g002770, Sopen02g035110, Sopen05g026740, Sopen12g019530, Sopen02g010080, Sopen06g021020, Sopen11g023220, Sopen08g015750, Sopen12g009130, Sopen10g007270, Sopen04g027090, Sopen09g035570, Sopen04g035520, Sopen02g003360, Sopen06g025860, Sopen11g022770, Sopen06g010660, Sopen07g004770, Sopen11g027280, Sopen03g018030, Sopen11g026250,
Sopen06g016300, Sopen04g020160, Sopen12g024650, Sopen09g036480, Sopen07g024920, Sopen12g032530, Sopen01g003500, Sopen03g016550, Sopen07g017620, Sopen04g011570, Sopen00g001390, Sopen09g029530, Sopen05g031660, Sopen01g021590, Sopen03g033860, Sopen06g035890, Sopen03g020900, Sopen04g009640, Sopen04g013870, Sopen07g006300, Sopen12g011900, Sopen03g012180, Sopen01g046570, Sopen10g008060, Sopen06g005390,
Sopen11g019720, Sopen01g043580, Sopen01g023230, Sopen11g020070, Sopen12g014620

Regulon: Sopen04g001650 targets
